# Lipid metabolism > fatty acid metabolism > citrate shuttle > ATP-dependent citrate lyase heterodimer > beta chain

Organism: Oryza sativa Japonica Group
Source: MapMan bin assignment (MapMan store resource 541)

Genes assigned to this bin (1):
- LOC4325777 (ATP-citrate synthase beta chain protein 1-like)

Identifier: 5.1.1.2.2
Parent bin: Lipid metabolism > fatty acid metabolism > citrate shuttle > ATP-dependent citrate lyase heterodimer
